Galactose metabolism in Lautropia mirabilis ATCC 51599

Class: Carbohydrate metabolism. Proteins placed by automatic annotation (unreviewed entries).

Member: galactokinase (EC 2.7.1.6). Genes: galK (HMPREF0551_0525, E7RV13)
  alpha-D-galactose + ATP = alpha-D-galactose 1-phosphate + ADP + H(+) [RHEA:13553]
Member: UDP-glucose--hexose-1-phosphate uridylyltransferase (EC 2.7.7.12). Genes: galT (HMPREF0551_0526, E7RV14)
  alpha-D-galactose 1-phosphate + UDP-alpha-D-glucose = alpha-D-glucose 1-phosphate + UDP-alpha-D-galactose [RHEA:13989]
Member: UDP-glucose 4-epimerase (EC 5.1.3.2). Genes: galE (HMPREF0551_1583, E7RY12)
  UDP-alpha-D-glucose = UDP-alpha-D-galactose [RHEA:22168]
